A KEGG organism pathway
Organism: Corynebacterium coyleae (Prokaryotes > Bacteria > Actinomycetota > Corynebacterium)
The steps and any description are KEGG's general ones. This genome's genes are matched to them by orthology.

Reactions:
Dethiobiotin => Biotin. Dethiobiotin + Sulfur donor + 2 S-Adenosyl-L-methionine + 2 e- + 2 H+ <=> Biotin + 2 L-Methionine + 2 5'-Deoxyadenosine (R01078, EC 2.8.1.6). Catalysed by biotin synthase: bioB (CCOY_02535).
Biotin => Biotinyl-5'-AMP. ATP + Biotin <=> Diphosphate + Biotinyl-5'-AMP (R01074, EC 6.3.4.15). Catalysed by BirA family transcriptional regulator, biotin operon repressor / biotin---[acetyl-CoA-carboxylase] ligase: birA (CCOY_02770).
Biotinyl-5'-AMP => Holo-[carboxylase]. Biotinyl-5'-AMP + Apo-[carboxylase] <=> AMP + Holo-[carboxylase] (R05145, EC 6.3.4.15). Catalysed by BirA family transcriptional regulator, biotin operon repressor / biotin---[acetyl-CoA-carboxylase] ligase: birA.

The pathway described above: Biotin metabolism - Corynebacterium coyleae
KEGG pathway ccoy00780
Class: Metabolism > Metabolism of cofactors and vitamins
